Pathway: Hippo signaling pathway - Ochotona curzoniae (black-lipped pika)
KEGG pathway ocz04390
Organism: Ochotona curzoniae (black-lipped pika) (Eukaryotes > Animals > Mammals > Lagomorpha)
Genes are placed on KEGG's reference pathway by orthology. The organism may not use every step.
Class: Environmental Information Processing > Signal transduction

Hippo signaling is an evolutionarily conserved signaling pathway that controls organ size from flies to humans. In humans and mice, the pathway consists of the MST1 and MST2 kinases, their cofactor Salvador and LATS1 and LATS2. In response to high cell densities, activated LATS1/2 phosphorylates the transcriptional coactivators YAP and TAZ, promoting its cytoplasmic localization, leading to cell apoptosis and restricting organ size overgrowth. When the Hippo pathway is inactivated at low cell density, YAP/TAZ translocates into the nucleus to bind to the transcription enhancer factor (TEAD/TEF) family of transcriptional factors to promote cell growth and proliferation. YAP/TAZ also interacts with other transcriptional factors or signaling molecules, by which Hippo pathway-mediated processes are interconnected with those of other key signaling cascades, such as those mediated by TGF-beta and Wnt growth factors.

Interactions and regulation (reference wiring, genes placed by orthology):
* Key: -> activation, -| inhibition, => induced expression, =| repressed expression, --- binding, -+- dissociation, ..> indirect effect, -/- lost interaction, ... state change.
* CRB2/CRB1 --- CRB2/CRB1
* CDH1 --- CDH1
* PARD3 --- PARD6B group (PARD6B, PARD6G, 121157715 [PARD6], 121167706 [PARD6])
* PARD6B group --- PRKCZ/PRKCI
* PATJ --- PALS1
* PALS1 --- AMOT
* AMOT --- YAP1/WWTR1
* AJUBA/WTIP/LIMD1 -| SAV1/121168174 [SAV1]; LATS1/LATS2
* LATS1/LATS2 -| YAP1/WWTR1 (phosphorylation)
* the complex of LLGL1/LLGL2 + SCRIB + DLG1 group (DLG1, DLG2, DLG3, DLG4, DLG5) -| YAP1/WWTR1 (indirect effect)
* FBXW11/BTRC -| YAP1/WWTR1
* CSNK1D/CSNK1E -| YAP1/WWTR1
* the complex of YAP1/WWTR1 + TP73 => BBC3
* the complex of YAP1/WWTR1 + TEAD2 group (TEAD2, TEAD4, TEAD3, TEAD1) => CCN2; GLI2
* TGFB1 group (TGFB1, TGFB2, TGFB3, 121153777 [TGFB1]) -> TGFBR1/TGFBR2
* TGFBR1/TGFBR2 -> SMAD2/SMAD3 (phosphorylation)
* SMAD2/SMAD3 -> BMPR1A group (BMPR1A, BMPR1B, BMPR2, 121168118 [BMPR2]); SMAD1 (phosphorylation)
* SMAD2/SMAD3 --- SMAD4
* BMPR1A group -> SMAD1 (phosphorylation)
* SMAD1 --- SMAD4
* YAP1 -| TGFBR1/TGFBR2; SMAD2/SMAD3
* PPP2CA group (PPP2CA, PPP2CB, PPP2R1B, PPP2R1A, PPP2R2C, PPP2R2A, PPP2R2B) -> YAP1/WWTR1 (dephosphorylation)
* the complex of PPP1CA/PPP1CC/PPP1CB + TP53BP2 -> YAP1/WWTR1 (dephosphorylation)
* YAP1/WWTR1 => AREG; ITGB2/121167174 [ITGB2]; FGF1
* the complex of SMAD4 + YAP1/WWTR1 + SMAD2/SMAD3 => SERPINE1; CCN2
* BMP2 group (BMP2, BMP4, BMP5, BMP6, BMP8A, GDF5, GDF6, GDF7, AMH, 121152279 [BMP8]) -> BMPR1A group
* WNT1 group (WNT1, WNT2B, WNT2, WNT4, WNT5B, WNT5A, WNT6, WNT7B, WNT7A, WNT9A, WNT9B, WNT10A, WNT10B, WNT11, WNT16, 121168092 [WNT6], 121168090 [WNT10]) -> FZD1 group (FZD1, FZD7, FZD2, FZD3, FZD4, FZD5, FZD8, FZD6, FZD10, 121168104 [FZD1_7], 121167594 [FZD6], 121151939 [FZD9_10], 121168011 [FZD9_10])
* FZD1 group -> DVL1 group (DVL1, DVL2, DVL3, 121167567 [DVL])
* the complex of CSNK1D/CSNK1E + DVL1 group -| GSK3B
* GSK3B -| the complex of CTNNB1 + APC/APC2 + AXIN1/AXIN2 (phosphorylation)
* the complex of WWTR1 + YWHAZ group (YWHAZ, YWHAB, YWHAQ, YWHAE, YWHAH, 121158636 [YWHAB_Q_Z], 121162024 [YWHAB_Q_Z], 121151450 [YWHAG_H], 121167977 [YWHAG_H]) -| CSNK1D/CSNK1E
* CTNNB1 -> TCF7 group (TCF7, TCF7L2, LEF1, 121166356 [TCF7L2])
* the complex of SMAD1 + SMAD4 + YAP1 => ID1; ID2
* the complex of TCF7 group + TEAD2 group + YAP1 => AXIN1/AXIN2; NKD1; MYC; CCND1/CCND2/CCND3; SOX2; SNAI2; BIRC3/BIRC2
* CTNNA3/CTNNA1/CTNNA2 -> YWHAZ group
* YWHAZ group --- YAP1/WWTR1

Genes:
* WNT2B (121168541): wingless-type MMTV integration site family, member 2 [K00182]
* WNT2 (121170885): wingless-type MMTV integration site family, member 2 [K00182]
* WNT4 (121156013): wingless-type MMTV integration site family, member 4 [K00408]
* WNT5B (121151062): wingless-type MMTV integration site family, member 5 [K00444]
* WNT5A (121166020): wingless-type MMTV integration site family, member 5 [K00444]
* WNT6 (121160538): wingless-type MMTV integration site family, member 6 [K00445]
* 121168092: wingless-type MMTV integration site family, member 6 [K00445]
* WNT7B (121163865): wingless-type MMTV integration site family, member 7 [K00572]
* WNT7A (121165910): wingless-type MMTV integration site family, member 7 [K00572]
* WNT9A (121151837): wingless-type MMTV integration site family, member 9 [K01064]
* WNT9B (121162264): wingless-type MMTV integration site family, member 9 [K01064]
* WNT10A (121160539): wingless-type MMTV integration site family, member 10 [K01357]
* WNT10B (121161867): wingless-type MMTV integration site family, member 10 [K01357]
* 121168090: wingless-type MMTV integration site family, member 10 [K01357]
* WNT11 (121145391): wingless-type MMTV integration site family, member 11 [K01384]
* WNT16 (121170921): wingless-type MMTV integration site family, member 16 [K01558]
* APC (121151670): adenomatosis polyposis coli protein [K02085]
* APC2 (121163212): adenomatosis polyposis coli protein [K02085]
* CTNNB1 (121165615): catenin beta 1 [K02105]
* AXIN1 (121151813): axin 1 [K02157]
* FZD2 (121162285): frizzled 2 [K02235]
* FZD3 (121146520): frizzled 3 [K02329]
* DVL1 (121161273): segment polarity protein dishevelled [K02353]
* 121167567: segment polarity protein dishevelled [K02353]
* DVL2 (121169698): segment polarity protein dishevelled [K02353]
* DVL3 (121171206): segment polarity protein dishevelled [K02353]
* FZD4 (121145461): (RefSeq) frizzled-4 [K02354]
* FZD5 (121159390): frizzled 5/8 [K02375]
* FZD8 (121164443): frizzled 5/8 [K02375]
* FZD6 (121151391): frizzled 6 [K02376]
* 121167594: frizzled 6 [K02376]
* FZD1 (121145764): frizzled 1/7 [K02432]
* FZD7 (121159383): frizzled 1/7 [K02432]
* 121168104: frizzled 1/7 [K02432]
* TCF7 (121150630): transcription factor 7 [K02620]
* 121151939: frizzled-9 [K02842]
* FZD10 (121160942): (RefSeq) frizzled-10 [K02842]
* 121168011: frizzled-9 [K02842]
* GSK3B (121171149): glycogen synthase kinase 3 beta [K03083; EC 2.7.11.26]
* WNT1 (121161876): wingless-type MMTV integration site family, member 1 [K03209]
* NKD1 (121158096): naked cuticle [K03213]
* FBXW11 (121151023): F-box and WD-40 domain protein 1/11 [K03362]
* BTRC (121164226): F-box and WD-40 domain protein 1/11 [K03362]
* PPP2R1B (121154103): (RefSeq) serine/threonine-protein phosphatase 2A 65 kDa regulatory subunit A beta isoform isoform X1 [K03456]
* PPP2R1A (121154920): (RefSeq) serine/threonine-protein phosphatase 2A 65 kDa regulatory subunit A alpha isoform [K03456]
* SERPINE1 (121151471): (RefSeq) plasminogen activator inhibitor 1 [K03982]
* PARD3 (121164460): partitioning defective protein 3 [K04237]
* PPP2R2C (121146483): (RefSeq) protein phosphatase 2, regulatory subunit B, gamma isoform X1 [K04354]
* PPP2R2A (121146670): (RefSeq) serine/threonine-protein phosphatase 2A 55 kDa regulatory subunit B alpha isoform isoform X1 [K04354]
* PPP2R2B (121168142): (RefSeq) serine/threonine-protein phosphatase 2A 55 kDa regulatory subunit B beta isoform isoform X1 [K04354]
* MYC (121155864): myc proto-oncogene protein isoform X1 [K04377]
* PPP2CA (121150686): (RefSeq) serine/threonine-protein phosphatase 2A catalytic subunit alpha isoform [K04382; EC 3.1.3.16]
* PPP2CB (121165550): (RefSeq) serine/threonine-protein phosphatase 2A catalytic subunit beta isoform [K04382; EC 3.1.3.16]
* AXIN2 (121162413): axin 2 [K04385]
* TGFBR2 (121145181): TGF-beta receptor type-2 [K04388; EC 2.7.11.30]
* TCF7L2 (121164137): transcription factor 7-like 2 [K04491]
* 121166356: transcription factor 7-like 2 [K04491]
* LEF1 (121147532): lymphoid enhancer-binding factor 1 [K04492]
* SMAD2 (121159669): mothers against decapentaplegic homolog 2 [K04500]
* SMAD4 (121159683): mothers against decapentaplegic homolog 4 [K04501]
* CCND1 (121150074): G1/S-specific cyclin-D1 isoform X1 [K04503]
* BMP4 (121148840): bone morphogenetic protein 4 [K04662]
* BMP5 (121158332): bone morphogenetic protein 5 [K04663]
* GDF5 (121157378): growth differentiation factor 5 [K04664]
* AMH (121162981): anti-mullerian hormone [K04665]
* BMPR2 (121159409): bone morphogenetic protein receptor type-2 [K04671; EC 2.7.11.30]
* 121168118: bone morphogenetic protein receptor type-2 [K04671; EC 2.7.11.30]
* BMPR1A (121149818): (RefSeq) bone morphogenetic protein receptor type-1A [K04673; EC 2.7.11.30]
* TGFBR1 (121144899): TGF-beta receptor type-1 [K04674; EC 2.7.11.30]
* SMAD1 (121147160): mothers against decapentaplegic homolog 1 [K04676]
* ID1 (121157124): DNA-binding protein inhibitor ID1 [K04680]
* CDH1 (121157710): (RefSeq) cadherin-1 [K05689]
* CTNNA3 (121153351): catenin alpha [K05691]
* CTNNA1 (121154815): catenin alpha [K05691]
* CTNNA2 (121165142): catenin alpha [K05691]
* ACTG1 (121162629): (RefSeq) actin, cytoplasmic 2 [K05692]
* ACTB (121162794): (RefSeq) actin, cytoplasmic 1 isoform X1 [K05692]
* SNAI2 (121151373): snail 2 [K05706]
* PRKCI (121171150): atypical protein kinase C iota type [K06069; EC 2.7.11.13]
* PALS1 (121153028): MAGUK p55 subfamily member 5 [K06091]
* PATJ (121155236): InaD-like protein [K06092]
* PARD6B (121157263): partitioning defective protein 6 [K06093]
* 121157715: partitioning defective protein 6 [K06093]
* PARD6G (121159749): partitioning defective protein 6 [K06093]
* 121167706: partitioning defective protein 6 [K06093]
* LLGL1 (121152447): (RefSeq) lethal(2) giant larvae protein homolog 1 isoform X1 [K06094]
* LLGL2 (121162570): (RefSeq) LLGL scribble cell polarity complex component 2 [K06094]
* PPP1CA (121150085): (RefSeq) serine/threonine-protein phosphatase PP1-alpha catalytic subunit isoform X1 [K06269; EC 3.1.3.16]
* PPP1CC (121160876): (RefSeq) serine/threonine-protein phosphatase PP1-gamma catalytic subunit [K06269; EC 3.1.3.16]
* PPP1CB (121164777): (RefSeq) serine/threonine-protein phosphatase PP1-beta catalytic subunit isoform X1 [K06269; EC 3.1.3.16]
* ITGB2 (121160714): (RefSeq) integrin beta-2 [K06464]
* 121167174: integrin beta-2-like [K06464]
* YWHAE (121170529): (RefSeq) 14-3-3 protein epsilon [K06630]
* MOB1B (121147538): MOB kinase activator 1 [K06685]
* MOB1A (121165165): MOB kinase activator 1 [K06685]
* CCN2 (121146154): (RefSeq) CCN family member 2 [K06827]
* LATS1 (121145996): serine/threonine-protein kinase LATS1/2 [K08791; EC 2.7.11.1]
* LATS2 (121161753): serine/threonine-protein kinase LATS1/2 [K08791; EC 2.7.11.1]
* CSNK1D (121162597): casein kinase 1, delta [K08959; EC 2.7.11.1]
* CSNK1E (121160326): casein kinase 1, epsilon [K08960; EC 2.7.11.1]
* TEAD2 (121154862): transcriptional enhancer factor [K09448]
* TEAD4 (121155536): transcriptional enhancer factor [K09448]
* TEAD3 (121158340): transcriptional enhancer factor [K09448]
* TEAD1 (121162117): transcriptional enhancer factor [K09448]
* AREG (121147484): amphiregulin [K09782]
* RASSF1 (121165727): Ras association domain-containing protein 1 [K09850]
* RASSF6 (121147084): Ras association domain-containing protein 6 [K09854]
* BBC3 (121154827): Bcl-2-binding component 3 [K10132]
* TP73 (121161441): tumor protein p73 [K10148]
* CCND2 (121155435): G1/S-specific cyclin-D2 [K10151]
* CCND3 (121158572): G1/S-specific cyclin-D3 isoform X1 [K10152]
* DLG4 (121169696): (RefSeq) disks large homolog 4 isoform X1 [K11828]
* DLG2 (121145471): discs large protein 2 [K12075]
* DLG1 (121171169): disks large protein 1 [K12076]
* TGFB1 (121153624): transforming growth factor beta-1 [K13375]
* 121153777: transforming growth factor beta-1 [K13375]
* TGFB2 (121159879): transforming growth factor beta-2 [K13376]
* TGFB3 (121153129): transforming growth factor beta-3 [K13377]
* BMPR1B (121146951): (RefSeq) bone morphogenetic protein receptor type-1B [K13578; EC 2.7.11.30]
* BIRC3 (121154069): baculoviral IAP repeat-containing protein 2/3 [K16060]
* BIRC2 (121154070): baculoviral IAP repeat-containing protein 2/3 [K16060]
* SCRIB (121163914): protein scribble [K16175]
* YWHAZ (121151322): (RefSeq) 14-3-3 protein zeta/delta isoform X1 [K16197]
* YWHAB (121157310): (RefSeq) 14-3-3 protein beta/alpha [K16197]
* 121158636: 14-3-3 protein beta/alpha [K16197]
* 121162024: 14-3-3 protein beta/alpha [K16197]
* YWHAQ (121164674): (RefSeq) 14-3-3 protein theta [K16197]
* 121151450: 14-3-3 protein gamma [K16198]
* 121167977: 14-3-3 protein gamma [K16198]
* YWHAH (121171923): (RefSeq) 14-3-3 protein eta [K16198]
* BMP6 (121159022): bone morphogenetic protein 6 [K16620]
* 121152279: bone morphogenetic protein 8 [K16622]
* BMP8A (121152374): bone morphogenetic protein 8 [K16622]
* CRB2 (121144524): protein crumbs [K16681]
* CRB1 (121159808): protein crumbs [K16681]
* AJUBA (121149212): (RefSeq) LIM domain-containing protein ajuba [K16682]
* WTIP (121153728): Wilms tumor protein 1-interacting protein [K16682]
* LIMD1 (121165635): (RefSeq) LIM domain-containing protein 1 [K16682]
* NF2 (121171765): merlin [K16684]
* WWC1 (121153162): protein KIBRA [K16685]
* SAV1 (121149227): scaffold protein salvador [K16686]
* 121168174: scaffold protein salvador [K16686]
* YAP1 (121154067): transcriptional coactivator YAP1 [K16687]
* SOX2 (121171312): transcription factor SOX2 (SOX group B) [K16796]
* GLI2 (121155719): zinc finger protein GLI2 [K16798]
* AMOT (121169062): angiomotin [K16819]
* WWTR1 (121152637): WW domain-containing transcription regulator protein 1 [K16820]
* FRMD6 (121149341): FERM domain-containing protein 6 [K16822]
* TP53BP2 (121160061): apoptosis-stimulating of p53 protein 2 [K16823]
* ID2 (121164663): DNA-binding protein inhibitor ID2 [K17693]
* FGF1 (121170010): fibroblast growth factor 1 [K18496]
* PRKCZ (121161425): atypical protein kinase C zeta type [K18952; EC 2.7.11.13]
* GDF6 (121151376): growth differentiation factor 6 [K20012]
* GDF7 (121165263): growth differentiation factor 7 [K20013]
* DLG3 (121169898): discs large protein 3 [K21098]
* BMP2 (121157176): bone morphogenetic protein 2 [K21283]
* SMAD3 (121148733): mothers against decapentaplegic homolog 3 [K23605]
* DLG5 (121153431): discs large protein 5 [K24050]
